folate transformations II

Organism: Lactuca sativa
Source: LettuceCyc enzyme list, placed on PMN pathways by enzyme name (computationally predicted pathway/genome database)

Steps:
1. L-serine + a tetrahydrofolate <=> glycine + a 5,10-methylenetetrahydrofolate + H2O (EC 2.1.2.1; GLYOHMETRANS-RXN)
   enzyme: 5,10-methylenetetrahydrofolate:glycine hydroxymethyltransferase, encoded by LSAT_1_V5_GN_2_47601, LSAT_1_V5_GN_5_158061, LSAT_1_V5_GN_5_105641, LSAT_1_V5_GN_5_152721, LSAT_1_V5_GN_3_26361, LSAT_1_V5_GN_6_107121, LSAT_1_V5_GN_7_78961, LSAT_1_V5_GN_1_45821, LSAT_1_V5_GN_4_156361
   follows step 3, 6
2. a 5,10-methylenetetrahydrofolate + dUMP => dTMP + a 7,8-dihydrofolate (EC 2.1.1.45; THYMIDYLATESYN-RXN)
   enzyme: thymidylate synthase, encoded by LSAT_1_V5_GN_4_185241, LSAT_1_V5_GN_5_119401, LSAT_1_V5_GN_4_93741, LSAT_1_V5_GN_9_108200
   follows step 4
3. a 7,8-dihydrofolate + NADPH + H+ => a tetrahydrofolate + NADP+ (EC 1.5.1.3; DIHYDROFOLATEREDUCT-RXN)
   enzyme: dihydrofolate reductase, encoded by LSAT_1_V5_GN_4_185241, LSAT_1_V5_GN_5_119401, LSAT_1_V5_GN_4_93741, LSAT_1_V5_GN_1_2461, LSAT_1_V5_GN_9_108200
4. glycine + a tetrahydrofolate + NAD+ => a 5,10-methylenetetrahydrofolate + ammonium + CO2 + NADH (EC 1.4.1.27; GCVMULTI-RXN)
   enzyme: gcv system, encoded by LSAT_1_V5_GN_2_63701, LSAT_1_V5_GN_3_103280
   follows step 6
5. a 5,10-methylenetetrahydrofolate + H+ + NADH => a 5-methyltetrahydrofolate + NAD+ (EC 1.5.1.20; 1.5.1.20-RXN)
   enzyme: 5,10-methylenetetrahydrofolate reductase, encoded by LSAT_1_V5_GN_7_3921
   follows step 1
6. L-homocysteine + a 5-methyltetrahydrofolate => L-methionine + a tetrahydrofolate (EC 2.1.1.13; HOMOCYSMETB12-RXN)
   no enzyme is linked to this step in the database
7. a tetrahydrofolate + ATP + formate <=> an N10-formyltetrahydrofolate + ADP + phosphate (EC 6.3.4.3; FORMATETHFLIG-RXN)
   enzyme: formate:tetrahydropteroylpolyglutamate ligase, encoded by LSAT_1_V5_GN_2_101421, LSAT_1_V5_GN_1_68420
8. a 5,10-methylenetetrahydrofolate + NADP+ <=> a 5,10-methenyltetrahydrofolate + NADPH (EC 1.5.1.5; METHYLENETHFDEHYDROG-NADP-RXN)
   enzyme: methylenetetrahydrofolate dehydrogenase, encoded by LSAT_1_V5_GN_2_63561, LSAT_1_V5_GN_5_153480, LSAT_1_V5_GN_3_43481, LSAT_1_V5_GN_7_5121, LSAT_1_V5_GN_9_51801, LSAT_1_V5_GN_4_163640
   follows step 1, 4
9. a (6S)-5-formyltetrahydrofolate + ATP => a 5,10-methenyltetrahydrofolate + ADP + phosphate (EC 6.3.3.2; 5-FORMYL-THF-CYCLO-LIGASE-RXN)
   enzyme: 5-formyltetrahydrofolate cyclo-ligase, encoded by LSAT_1_V5_GN_1_11380, LSAT_1_V5_GN_8_131741
   follows step 10
10. a 5,10-methenyltetrahydrofolate + H2O => a (6S)-5-formyltetrahydrofolate + H+ (RXN-6321)
   no enzyme is linked to this step in the database
   follows step 8
11. a 5,10-methenyltetrahydrofolate + H2O <=> an N10-formyltetrahydrofolate + H+ (EC 3.5.4.9; METHENYLTHFCYCLOHYDRO-RXN)
   enzyme: methenyltetrahydrofolate cyclohydrolase, encoded by LSAT_1_V5_GN_2_63561, LSAT_1_V5_GN_5_153480, LSAT_1_V5_GN_3_43481, LSAT_1_V5_GN_7_5121, LSAT_1_V5_GN_9_51801, LSAT_1_V5_GN_4_163640
   follows step 9, 8

Genes (27): LSAT_1_V5_GN_2_47601, LSAT_1_V5_GN_5_158061, LSAT_1_V5_GN_5_105641, LSAT_1_V5_GN_5_152721, LSAT_1_V5_GN_3_26361, LSAT_1_V5_GN_6_107121, LSAT_1_V5_GN_7_78961, LSAT_1_V5_GN_1_45821, LSAT_1_V5_GN_4_156361, LSAT_1_V5_GN_4_185241, LSAT_1_V5_GN_5_119401, LSAT_1_V5_GN_4_93741, LSAT_1_V5_GN_9_108200, LSAT_1_V5_GN_1_2461, LSAT_1_V5_GN_2_63701, LSAT_1_V5_GN_3_103280, LSAT_1_V5_GN_7_3921, LSAT_1_V5_GN_2_101421, LSAT_1_V5_GN_1_68420, LSAT_1_V5_GN_2_63561, LSAT_1_V5_GN_5_153480, LSAT_1_V5_GN_3_43481, LSAT_1_V5_GN_7_5121, LSAT_1_V5_GN_9_51801, LSAT_1_V5_GN_4_163640, LSAT_1_V5_GN_1_11380, LSAT_1_V5_GN_8_131741

Identifier: PWY-3841
Pathway class: Folate Transformations
Evidence in the reference record: computational

Summary (from the reference record of this pathway):
General information: The formation of the formyl and methyl derivatives of tetrahydrofolate (vitamin B9) (tetrahydrofolate biosynthesis II) directly involved in or representing sidesteps of the biosynthesis of this vital cofactors [PMID 9190084] [PMID 10785666] is displayed in this pathway. Folates are involved in a wide range of key metabolic functions in plants [PMID 11960743] [PMID 12644692] mediating fluxes through C1-pathways with a high demand for methylated compounds such as secondary metabolites [PMID 11337394]. Plants prefer the polyglutamylated forms of folates (compare folate polyglutamylation, folate polyglutamylation II) since the turnover rate of those compounds is markedly increased [PMID 9190084] and meets the high demands for folates as observed in plants [PMID 11960743]. In addition the conjugated forms of folate facilitate the retention of the vitamin within the cell and its subcellular compartments [PMID 1916088]. The plant enzymes involved in this pathway, although essentially catalyzing the same steps, have been found to differ in many regards from their bacterial counterparts [PMID 9190084] [PMID 14745019] [PMID 15500462]. Special information: Folates are tripartite molecules and are made up of pterin, p-aminobenzoate (pPABA) and glutamate moieties. The one-carbon units are either attached to the N-5 of the pterin moietie, to the N-10 of the pPAPA moiety or are brigded in between those two (e.g. 5,10-methenyl or methylene-THF). The different forms of folates are jointly connected and easily convertible into each other through a tight network of reactions (folate transformations I). Most of the enzymes have been identified in plants but some of them such as the formyltetrahydrofolate deformylase, presumably involved in the mutual conversion of tetrahydrofolate and its 10-formyl derivative remain to be demonstrated. Among the many folates (6S)-5-formyl-tetrahydrofolate mono-L-glutamate is the most enigmatic compound involved in the folate biosynthesis. (6S)-5-formyl-tetrahydrofolate mono-L-glutamate is the only folate derivative that does not serve as a cofactor in the C1-metabolism, but it is the most frequent and stable form of folates found in plants [PMID 8480361]. Moreover, (6S)-5-formyl-tetrahydrofolate mono-L-glutamate is known to inhibit most of the folate dependent enzymes at physiological concentrations. The biological role of this compound is still poorly understood but it has been discussed as factor involved in the regulation of essential biosynthetic steps such as the formation of serine during photorespiration [PMID 15888445] [PMID 12207015]. The complete set of folate enzymes is only present in mitochondria. However, the recent discovery that folylpolyglutamate synthases are present in cytosol, mitochondria and plastids with each of them encoded by a different gene in Arabidopsis thaliana [PMID 11752472] points to the fact that at least parts of the pathway can be carried out independently in those compartments. Interestingly, the enzyme hydrolyzing the polyglutamylated folates (γ-glutamyl hydrolase) has been found to be an extracellular enzyme in plants [PMID 8912628]. Consequently, the transport and exact conversion of folates and their derivatives within the different cell compartments and their regulation pattern remains to be clarified before successfully attempting the endeavor to genetically engineer this pathway.
